N(7)-methylguanine-tRNA biosynthesis in Equus caballus

Class: tRNA modification. Proteins placed by automatic annotation (unreviewed entries).

Member: tRNA (guanine(46)-N(7))-methyltransferase (EC 2.1.1.33). Genes: METTL1 (F6XIX5)
  guanosine(46) in tRNA + S-adenosyl-L-methionine = N(7)-methylguanosine(46) in tRNA + S-adenosyl-L-homocysteine [RHEA:42708]
Other members. Genes: WDR4 (A0A3Q2KZS9)
